A KEGG organism pathway
Organism: Proteus columbae (Prokaryotes > Bacteria > Enterobacteria > Proteus)
The steps and any description are KEGG's general ones. This genome's genes are matched to them by orthology.
Only part of this genome's gene assignments is listed here.

[Genes]
- pfkA (F1325_00345): 6-phosphofructokinase [K00850; EC 2.7.1.11]
- ppk1 (F1325_11090): polyphosphate kinase 1 [K00937; EC 2.7.4.1]
- pnp (F1325_01500): polyribonucleotide nucleotidyltransferase [K00962; EC 2.7.7.8]
- pcnB (F1325_03945): polynucleotide adenylyltransferase PcnB [K00970; EC 2.7.7.19]
- F1325_04050: phosphopyruvate hydratase [K01689; EC 4.2.1.11]
- rho (F1325_00955): transcription termination factor Rho [K03628]
- recQ (F1325_01125): ATP-dependent DNA helicase RecQ [K03654; EC 5.6.2.4]
- hfq (F1325_01210): RNA chaperone Hfq [K03666]
- rhlB (F1325_00945): ATP-dependent RNA helicase RhlB [K03732; EC 5.6.2.7]
- dnaK (F1325_03000): molecular chaperone DnaK [K04043]
- groL (F1325_16520): chaperonin GroEL [K04077; EC 5.6.1.7]
- F1325_01510: DEAD/DEAH family ATP-dependent RNA helicase [K05592; EC 5.6.2.7]
- F1325_07560: ribonuclease E [K08300; EC 3.1.26.12]
- rppH (F1325_15055): putative (di)nucleoside polyphosphate hydrolase [K08311; EC 3.6.1.-]
- rhlE (F1325_05530): ATP-dependent RNA helicase RhlE [K11927; EC 5.6.2.7]
- F1325_01240: ribonuclease R [K12573; EC 3.1.13.1]

The pathway described above: RNA degradation - Proteus columbae
KEGG pathway pcol03018
Class: Genetic Information Processing > Folding, sorting and degradation
